# Sulfur relay system - Chlamydia avium
KEGG pathway cav04122
Organism: Chlamydia avium (Prokaryotes > Bacteria > Chlamydiota > Chlamydia)
Genes are placed on KEGG's reference pathway by orthology. The organism may not use every step.
Class: Genetic Information Processing > Folding, sorting and degradation

Genes:
* M832_06840: Aminotransferase class-V family protein [K04487; EC 2.8.1.7]
* iscS (M832_02070): putative cysteine desulfurase [K04487; EC 2.8.1.7]
* mnmA (M832_01640): tRNA-specific 2-thiouridylase MnmA [K00566; EC 2.8.1.13]
